L-phenylalanine degradation VI (Stickland reaction) in Hypericibacter adhaerens
Subsystem of Hypericibacter-adhaerens (paromita98/RECONSTRUCTION-OF-GENOME-SCALE-METABOLIC-MODEL), a genome-scale metabolic model of Hypericibacter adhaerens. It holds 19 reactions and 12 genes.

reaction | equation | compartment | EC | gene rule | PMID
rxn00483_c0: L-Tryptophan:2-oxoglutarate aminotransferase | 2-Oxoglutarate + L-Tryptophan <=> L-Glutamate + Indolepyruvate | cytosol | 2.6.1.1, 2.6.1.57, 2.6.1.27 | NZ_CP042582_1_1110883_1112049 or NZ_CP042582_1_1936858_1938024 or NZ_CP042582_1_2632796_2633956 | -
rxn00493_c0: L-Phenylalanine:2-oxoglutarate aminotransferase | 2-Oxoglutarate + L-Phenylalanine <=> L-Glutamate + Phenylpyruvate | cytosol | 2.6.1.1, 2.6.1.57, 2.6.1.27 | NZ_CP042582_1_1110883_1112049 or NZ_CP042582_1_1936858_1938024 or NZ_CP042582_1_2632796_2633956 | -
rxn01947_c0: 5-Hydroxy-L-tryptophan:2-oxoglutarate aminotransferase | 2-Oxoglutarate + 5-Hydroxy-L-tryptophan <=> L-Glutamate + 5-Hydroxyindolepyruvate | cytosol | 2.6.1.1, 2.6.1.57, 2.6.1.27 | NZ_CP042582_1_1110883_1112049 or NZ_CP042582_1_1936858_1938024 or NZ_CP042582_1_2632796_2633956 | -
rxn00997_c0: Phenyllactate:NAD+ oxidoreductase | NAD + PLCT <=> H+ + NADH + Phenylpyruvate | cytosol | 1.1.1.110, 1.1.1.222 | - | -
rxn00998_c0: Phenyllactate:NADP+ oxidoreductase | NADP + PLCT <=> H+ + NADPH + Phenylpyruvate | cytosol | 1.1.1.110, 1.1.1.222 | - | -
rxn01447_c0: Indolelactate:NAD+ oxidoreductase | NAD + Indolelactate <=> H+ + NADH + Indolepyruvate | cytosol | 1.1.1.110, 1.1.1.222 | - | -
rxn02392_c0: 4-hydroxyphenyllactate:NAD+ oxidoreductase | NAD + HPL <=> H+ + NADH + p-hydroxyphenylpyruvate | cytosol | 1.1.1.110, 1.1.1.222 | - | -
rxn02393_c0: (R)-3-(4-hydroxyphenyl)lactate:NAD+ 2-oxidoreductase | NAD + (R)-3-(4-Hydroxyphenyl)lactate <=> H+ + NADH + p-hydroxyphenylpyruvate | cytosol | 1.1.1.110, 1.1.1.222 | - | -
rxn02394_c0: 4-Hydroxyphenyllactate:NADP+ oxidoreductase | NADP + HPL <=> H+ + NADPH + p-hydroxyphenylpyruvate | cytosol | 1.1.1.110, 1.1.1.222 | - | -
rxn02395_c0: (R)-3-(4-hydroxyphenyl)lactate:NADP+ 2-oxidoreductase | NADP + (R)-3-(4-Hydroxyphenyl)lactate <=> H+ + NADPH + p-hydroxyphenylpyruvate | cytosol | 1.1.1.110, 1.1.1.222 | - | -
rxn07603_c0: (E)-cinnamoyl-CoA:(R)-phenyllactate CoA-transferase | H+ + PLCT + Cinnamoyl-CoA => (E)-Cinnamate + (R)-Phenyllactyl-CoA | cytosol | 2.8.3.17 | - | -
rxn40746_c0: 3-(aryl)acrylate reductase | (E)-Cinnamate + ETF-Reduced => H+ + ETF-Oxidized + Phenylpropanoate | cytosol | 1.3.8.15 | NZ_CP042582_1_129520_130635 or NZ_CP042582_1_2119957_2121102 or NZ_CP042582_1_2266383_2267513 or NZ_CP042582_1_2273808_2274941 or NZ_CP042582_1_2707180_2706050 or NZ_CP042582_1_290827_291939 or NZ_CP042582_1_3381616_3380483 or NZ_CP042582_1_3826942_3828039 or NZ_CP042582_1_5764136_5763042 | -
rxn43002_c0: (R)-3-(aryl)lactoyl-CoA dehydratase | (R)-Phenyllactyl-CoA => H2O + H+ + Cinnamoyl-CoA | cytosol | 4.2.1.175 | - | -
rxn40939_c0: (R)-3-(aryl)lactoyl-CoA dehydratase | (R)-3-(indol-3-yl)lactoyl-CoA => H2O + (E)-3-(indol-3-yl)acryloyl-CoA | cytosol | 4.2.1.175 | - | -
rxn43343_c0: 3-(aryl)acryloyl-CoA:(R)-3-(aryl)lactate CoA-transferase | Indolelactate + (E)-3-(indol-3-yl)acryloyl-CoA <=> (R)-3-(indol-3-yl)lactoyl-CoA + (2E)-3-(1H-indol-3-yl)prop-2-enoate | cytosol | 2.8.3.17 | - | -
rxn45361_c0: 3-(aryl)acrylate reductase | ETF-Reduced + (2E)-3-(1H-indol-3-yl)prop-2-enoate => H+ + ETF-Oxidized + 3-(1H-indol-3-yl)propanoate | cytosol | 1.3.8.15 | NZ_CP042582_1_129520_130635 or NZ_CP042582_1_2119957_2121102 or NZ_CP042582_1_2266383_2267513 or NZ_CP042582_1_2273808_2274941 or NZ_CP042582_1_2707180_2706050 or NZ_CP042582_1_290827_291939 or NZ_CP042582_1_3381616_3380483 or NZ_CP042582_1_3826942_3828039 or NZ_CP042582_1_5764136_5763042 | -
rxn44705_c0: (R)-3-(aryl)lactoyl-CoA dehydratase | (2R)-2-hydroxy-3-(4-hydroxyphenyl)propanoyl-CoA => H2O + 4-Coumaroyl-CoA | cytosol | 4.2.1.175 | - | -
rxn46948_c0: 3-(aryl)acryloyl-CoA:(R)-3-(aryl)lactate CoA-transferase | 4-Coumaroyl-CoA + (R)-3-(4-Hydroxyphenyl)lactate <=> 4-Coumarate + (2R)-2-hydroxy-3-(4-hydroxyphenyl)propanoyl-CoA | cytosol | 2.8.3.17 | - | -
rxn46031_c0: 3-(aryl)acrylate reductase | 4-Coumarate + ETF-Reduced => H+ + ETF-Oxidized + Phloretate | cytosol | 1.3.8.15 | NZ_CP042582_1_129520_130635 or NZ_CP042582_1_2119957_2121102 or NZ_CP042582_1_2266383_2267513 or NZ_CP042582_1_2273808_2274941 or NZ_CP042582_1_2707180_2706050 or NZ_CP042582_1_290827_291939 or NZ_CP042582_1_3381616_3380483 or NZ_CP042582_1_3826942_3828039 or NZ_CP042582_1_5764136_5763042 | -

Genes: NZ_CP042582_1_1110883_1112049, NZ_CP042582_1_1936858_1938024, NZ_CP042582_1_2632796_2633956, NZ_CP042582_1_129520_130635, NZ_CP042582_1_2119957_2121102, NZ_CP042582_1_2266383_2267513, NZ_CP042582_1_2273808_2274941, NZ_CP042582_1_2707180_2706050, NZ_CP042582_1_290827_291939, NZ_CP042582_1_3381616_3380483, NZ_CP042582_1_3826942_3828039, NZ_CP042582_1_5764136_5763042